Sulfur metabolism - Algirhabdus cladophorae
KEGG pathway acld00920
Organism: Algirhabdus cladophorae (Prokaryotes > Bacteria > Alphaproteobacteria > Algirhabdus)
Genes are placed on KEGG's reference pathway by orthology. The organism may not use every step.
Only part of this genome's gene assignments is listed here.
Class: Metabolism > Energy metabolism

[Cysteine biosynthesis, serine => cysteine (module M00021, complete in this genome)]
1) L-Serine => O-Acetyl-L-serine. L-Serine + Acetyl-CoA <=> O-Acetyl-L-serine + CoA (R00586, EC 2.3.1.30). Catalysed by serine O-acetyltransferase: cysE (ACIRQ6_08740).
2) O-Acetyl-L-serine + Hydrogen sulfide => L-Cysteine. O-Acetyl-L-serine + Hydrogen sulfide <=> L-Cysteine + Acetate (R00897, EC 2.5.1.47). Catalysed by cysteine synthase: ACIRQ6_07305.

[Further reactions]
* Thiosulfate => Sulfate. Thiosulfate + 5 H2O + 8 Ferricytochrome c <=> 2 Sulfate + 8 Ferrocytochrome c + 10 H+ (R10151). Catalysed by L-cysteine S-thiosulfotransferase: soxA (ACIRQ6_10970); L-cysteine S-thiosulfotransferase: soxX (ACIRQ6_10985); S-sulfosulfanyl-L-cysteine sulfohydrolase: soxB (ACIRQ6_10965); sulfane dehydrogenase subunit SoxC: soxC (ACIRQ6_10960); sulfur-oxidizing protein SoxY: soxY (ACIRQ6_10980); sulfur-oxidizing protein SoxZ: soxZ (ACIRQ6_10975).
* S,S-Dimethyl-beta-propiothetin <=> Dimethyl sulfide + Acrylic acid (R02574, EC 4.4.1.3). Catalysed by dimethylpropiothetin dethiomethylase: dddP (ACIRQ6_08935).
* 3'-Phosphoadenylyl sulfate => Adenylyl sulfate. 3'-Phosphoadenylyl sulfate + H2O <=> Adenylyl sulfate + Orthophosphate (R00508, EC 3.1.3.7). Catalysed by 3'(2'), 5'-bisphosphate nucleotidase: cysQ (ACIRQ6_17225).
* O-Succinyl-L-homoserine + Hydrogen sulfide => Succinate + L-Homocysteine. O-Succinyl-L-homoserine + Hydrogen sulfide <=> L-Homocysteine + Succinate (R01288, EC 2.5.1.-). Catalysed by O-succinylhomoserine sulfhydrylase: metZ (ACIRQ6_11740).
* Methanethiol => Dimethyl sulfide. S-Adenosyl-L-methionine + Methanethiol <=> S-Adenosyl-L-homocysteine + Dimethyl sulfide (R11546, EC 2.1.1.334). Catalysed by methanethiol S-methyltransferase: ACIRQ6_05935.
* Thiosulfate => Sulfite. Thiosulfate + Cyanide ion <=> Sulfite + Thiocyanate (R01931, EC 2.8.1.1). Catalysed by thiosulfate/3-mercaptopyruvate sulfurtransferase: sseA (ACIRQ6_15535).
* L-Homoserine => O-Succinyl-L-homoserine. Succinyl-CoA + L-Homoserine <=> CoA + O-Succinyl-L-homoserine (R01777, EC 2.3.1.46). Catalysed by homoserine O-succinyltransferase/O-acetyltransferase: metA (ACIRQ6_08150).

[Modules complete in this genome]
* Cysteine biosynthesis, serine => cysteine (M00021)
* Sulfur oxidation, SOX system, thiosulfate => sulfate (M00595)
